Mismatch repair - Skermanella rosea
KEGG pathway sroe03430
Organism: Skermanella rosea (Prokaryotes > Bacteria > Alphaproteobacteria > Skermanella)
The steps and any description are KEGG's general ones. This genome's genes are matched to them by orthology.
Class: Genetic Information Processing > Replication and repair

[Genes]
  ligA (JL101_020395): NAD-dependent DNA ligase LigA [K01972; EC 6.5.1.2]
  dnaE (JL101_010745): DNA polymerase III subunit alpha [K02337; EC 2.7.7.7]
  dnaN (JL101_000010): DNA polymerase III subunit beta [K02338; EC 2.7.7.7]
  JL101_007525: DNA polymerase III subunit chi [K02339; EC 2.7.7.7]
  holA (JL101_028380): DNA polymerase III subunit delta [K02340; EC 2.7.7.7]
  JL101_012460: DNA polymerase III subunit delta' [K02341; EC 2.7.7.7]
  JL101_009865: PAS domain-containing protein [K02342; EC 2.7.7.7]
  JL101_022280: 3'-5' exonuclease [K02342; EC 2.7.7.7]
  dnaQ (JL101_027270): DNA polymerase III subunit epsilon [K02342; EC 2.7.7.7]
  JL101_029605: 3'-5' exonuclease [K02342; EC 2.7.7.7]
  JL101_023750: DNA polymerase III subunit gamma\/tau [K02343; EC 2.7.7.7]
  ssb (JL101_007050): single-stranded DNA-binding protein [K03111]
  JL101_013795: single-stranded DNA-binding protein [K03111]
  ssb (JL101_035445): single-stranded DNA-binding protein [K03111]
  mutS (JL101_028525): DNA mismatch repair protein MutS [K03555]
  mutL (JL101_005695): DNA mismatch repair endonuclease MutL [K03572]
  xseA (JL101_007950): exodeoxyribonuclease VII large subunit [K03601; EC 3.1.11.6]
  JL101_016420: exodeoxyribonuclease VII small subunit [K03602; EC 3.1.11.6]
  JL101_008135: UvrD-helicase domain-containing protein [K03657; EC 5.6.2.4]
  recJ (JL101_009970): single-stranded-DNA-specific exonuclease RecJ [K07462; EC 3.1.-.-]
